EMBL GEMs Acinetobacter populi PBJ7: Carbohydrates and related molecules
Organism: Acinetobacter populi PBJ7
8 reactions and 5 genes.
The model file names no subsystems; reactions are grouped by the subsystem or pathway that their identifiers have in BiGG, VMH, KEGG or MetaCyc, so a group may be only a fragment of its pathway.

1. Aldehyde dehydrogenase  propanal  NAD
   H2O + NAD+ + Propanal => 2 H+ + NADH + Propionate (n-C3:0)  (cytosol)
   Genes: WP_087621397.1

2. Aldehyde dehydrogenase  aminoacetaldehyde  NAD
   H2O + NAD+ + Aminoacetaldehyde => Glycine + H+ + NADH  (cytosol)
   Genes: WP_087621397.1

3. Aldehyde dehydrogenase  hexanal  NAD, EC 1.2.1.3, 1.2.1.36, 1.2.1.48
   H2O + NAD+ + Hexanal => 2 H+ + Hexanoate (n-C6:0) + NADH  (cytosol)
   Genes: WP_087621397.1

4. Arabinose reductase, EC 1.1.1.2, 1.1.1.21
   L-Arabinose + H+ + NADPH <=> NADP+ + L Arabinitol  (cytosol)
   Genes: WP_087620724.1

5. FORAMD, EC 3.5.1.49
   H2O + Formamide => Formate + Ammonium  (cytosol)
   Genes: WP_087620054.1 or WP_087620060.1

6. Glyoxalate carboligase, EC 4.1.1.47
   2 Glyoxylate + H+ => CO2 + 2 Hydroxy 3 oxopropanoate  (cytosol)

7. 2 hydroxy 3 oxopropionate reductase  NAD, EC 1.1.1, 1.1.1.60
   (R)-Glycerate + NAD+ <=> H+ + NADH + 2 Hydroxy 3 oxopropanoate  (cytosol)
   Genes: WP_087621893.1

8. B phosphoglucomutase, EC 5.4.2.6
   Beta D glucose 6 phosphate <=> Beta D Glucose 1 phosphate  (cytosol)